Pathway: Fatty acid degradation - Daphnia pulicaria
KEGG pathway dpz00071
Organism: Daphnia pulicaria (Eukaryotes > Animals > other Arthropods > Crustaceans)
Derived from the reference map by orthology, which does not show that the pathway is active here.
Class: Metabolism > Lipid metabolism

beta-Oxidation (module M00087, complete in this genome)
1. Palmitoyl-CoA => trans-Hexadec-2-enoyl-CoA. Palmitoyl-CoA + FAD <=> trans-Hexadec-2-enoyl-CoA + FADH2 (R01279, EC 1.3.3.6, 1.3.8.7, 1.3.8.8, 1.3.8.9). Catalysed by acyl-CoA oxidase: 124314030, 124343186, 124343187, ACOX1 (124343189); acyl-CoA dehydrogenase: 124325939, Mcad (124326213); long-chain-acyl-CoA dehydrogenase: 124321276, 124340281; very long chain acyl-CoA dehydrogenase: Acadvl (124336955).
2. trans-Hexadec-2-enoyl-CoA <=> (S)-3-Hydroxyhexadecanoyl-CoA. (S)-3-Hydroxyhexadecanoyl-CoA <=> trans-Hexadec-2-enoyl-CoA + H2O (R04738, EC 4.2.1.17). Catalysed by enoyl-CoA hydratase: 124326408; enoyl-CoA hydratase / long-chain 3-hydroxyacyl-CoA dehydrogenase: Mtpalpha (124338640).
3. (S)-3-Hydroxyhexadecanoyl-CoA <=> 3-Oxopalmitoyl-CoA. (S)-3-Hydroxyhexadecanoyl-CoA + NAD+ <=> 3-Oxopalmitoyl-CoA + NADH + H+ (R04737, EC 1.1.1.211, 1.1.1.35). Catalysed by 3-hydroxyacyl-CoA dehydrogenase: 124336826; enoyl-CoA hydratase / long-chain 3-hydroxyacyl-CoA dehydrogenase: Mtpalpha.
4. 3-Oxopalmitoyl-CoA <=> Tetradecanoyl-CoA + Acetyl-CoA. Tetradecanoyl-CoA + Acetyl-CoA <=> CoA + 3-Oxopalmitoyl-CoA (R03991, EC 2.3.1.16). Catalysed by acetyl-CoA acyltransferase 2: yip2 (124341736); acetyl-CoA acyltransferase: Mtpbeta (124314107).
5. Tetradecanoyl-CoA => trans-Tetradec-2-enoyl-CoA. Tetradecanoyl-CoA + FAD <=> trans-Tetradec-2-enoyl-CoA + FADH2 (R03990, EC 1.3.3.6, 1.3.8.7, 1.3.8.8, 1.3.8.9). Catalysed by acyl-CoA oxidase: 124314030, 124343186, 124343187, ACOX1; acyl-CoA dehydrogenase: 124325939, Mcad; long-chain-acyl-CoA dehydrogenase: 124321276, 124340281; very long chain acyl-CoA dehydrogenase: Acadvl.
6. trans-Tetradec-2-enoyl-CoA <=> (S)-3-Hydroxytetradecanoyl-CoA. (S)-3-Hydroxytetradecanoyl-CoA <=> trans-Tetradec-2-enoyl-CoA + H2O (R04740, EC 4.2.1.17). Catalysed by enoyl-CoA hydratase: 124326408; enoyl-CoA hydratase / long-chain 3-hydroxyacyl-CoA dehydrogenase: Mtpalpha.
7. (S)-3-Hydroxytetradecanoyl-CoA <=> 3-Oxotetradecanoyl-CoA. (S)-3-Hydroxytetradecanoyl-CoA + NAD+ <=> 3-Oxotetradecanoyl-CoA + NADH (R04739, EC 1.1.1.211, 1.1.1.35). Catalysed by 3-hydroxyacyl-CoA dehydrogenase: 124336826; enoyl-CoA hydratase / long-chain 3-hydroxyacyl-CoA dehydrogenase: Mtpalpha.
8. 3-Oxotetradecanoyl-CoA <=> Lauroyl-CoA + Acetyl-CoA. Lauroyl-CoA + Acetyl-CoA <=> CoA + 3-Oxotetradecanoyl-CoA (R03858, EC 2.3.1.16). Catalysed by acetyl-CoA acyltransferase 2: yip2; acetyl-CoA acyltransferase: Mtpbeta.
9. Lauroyl-CoA => 2-trans-Dodecenoyl-CoA. Lauroyl-CoA + FAD <=> 2-trans-Dodecenoyl-CoA + FADH2 (R03857, EC 1.3.3.6, 1.3.8.7, 1.3.8.8). Catalysed by acyl-CoA oxidase: 124314030, 124343186, 124343187, ACOX1; acyl-CoA dehydrogenase: 124325939, Mcad; long-chain-acyl-CoA dehydrogenase: 124321276, 124340281.
10. 2-trans-Dodecenoyl-CoA <=> (S)-3-Hydroxydodecanoyl-CoA. (S)-3-Hydroxydodecanoyl-CoA <=> 2-trans-Dodecenoyl-CoA + H2O (R04170, EC 4.2.1.17). Catalysed by enoyl-CoA hydratase: 124326408; enoyl-CoA hydratase / long-chain 3-hydroxyacyl-CoA dehydrogenase: Mtpalpha.
11. (S)-3-Hydroxydodecanoyl-CoA <=> 3-Oxododecanoyl-CoA. (S)-3-Hydroxydodecanoyl-CoA + NAD+ <=> 3-Oxododecanoyl-CoA + NADH + H+ (R04741, EC 1.1.1.211, 1.1.1.35). Catalysed by 3-hydroxyacyl-CoA dehydrogenase: 124336826; enoyl-CoA hydratase / long-chain 3-hydroxyacyl-CoA dehydrogenase: Mtpalpha.
12. 3-Oxododecanoyl-CoA <=> Decanoyl-CoA + Acetyl-CoA. Decanoyl-CoA + Acetyl-CoA <=> CoA + 3-Oxododecanoyl-CoA (R04742, EC 2.3.1.16). Catalysed by acetyl-CoA acyltransferase 2: yip2; acetyl-CoA acyltransferase: Mtpbeta.
13. Decanoyl-CoA => trans-Dec-2-enoyl-CoA. Decanoyl-CoA + FAD <=> trans-Dec-2-enoyl-CoA + FADH2 (R04754, EC 1.3.3.6, 1.3.8.7, 1.3.8.8). Catalysed by acyl-CoA oxidase: 124314030, 124343186, 124343187, ACOX1; acyl-CoA dehydrogenase: 124325939, Mcad; long-chain-acyl-CoA dehydrogenase: 124321276, 124340281.
14. trans-Dec-2-enoyl-CoA <=> (S)-Hydroxydecanoyl-CoA. (S)-Hydroxydecanoyl-CoA <=> trans-Dec-2-enoyl-CoA + H2O (R04744, EC 4.2.1.17). Catalysed by enoyl-CoA hydratase: 124326408; enoyl-CoA hydratase / long-chain 3-hydroxyacyl-CoA dehydrogenase: Mtpalpha.
15. (S)-Hydroxydecanoyl-CoA <=> 3-Oxodecanoyl-CoA. (S)-Hydroxydecanoyl-CoA + NAD+ <=> 3-Oxodecanoyl-CoA + NADH + H+ (R04743, EC 1.1.1.211, 1.1.1.35). Catalysed by 3-hydroxyacyl-CoA dehydrogenase: 124336826; enoyl-CoA hydratase / long-chain 3-hydroxyacyl-CoA dehydrogenase: Mtpalpha.
16. 3-Oxodecanoyl-CoA <=> Octanoyl-CoA + Acetyl-CoA. Octanoyl-CoA + Acetyl-CoA <=> CoA + 3-Oxodecanoyl-CoA (R03778, EC 2.3.1.16). Catalysed by acetyl-CoA acyltransferase 2: yip2; acetyl-CoA acyltransferase: Mtpbeta.
17. Octanoyl-CoA => trans-Oct-2-enoyl-CoA. Octanoyl-CoA + FAD <=> trans-Oct-2-enoyl-CoA + FADH2 (R03777, EC 1.3.3.6, 1.3.8.7, 1.3.8.8). Catalysed by acyl-CoA oxidase: 124314030, 124343186, 124343187, ACOX1; acyl-CoA dehydrogenase: 124325939, Mcad; long-chain-acyl-CoA dehydrogenase: 124321276, 124340281.
18. trans-Oct-2-enoyl-CoA <=> (S)-3-Hydroxyoctanoyl-CoA. (S)-3-Hydroxyoctanoyl-CoA <=> trans-Oct-2-enoyl-CoA + H2O (R04746, EC 4.2.1.17). Catalysed by enoyl-CoA hydratase: 124326408; enoyl-CoA hydratase / long-chain 3-hydroxyacyl-CoA dehydrogenase: Mtpalpha.
19. (S)-3-Hydroxyoctanoyl-CoA <=> 3-Oxooctanoyl-CoA. (S)-3-Hydroxyoctanoyl-CoA + NAD+ <=> 3-Oxooctanoyl-CoA + NADH + H+ (R04745, EC 1.1.1.211, 1.1.1.35). Catalysed by 3-hydroxyacyl-CoA dehydrogenase: 124336826; enoyl-CoA hydratase / long-chain 3-hydroxyacyl-CoA dehydrogenase: Mtpalpha.
20. 3-Oxooctanoyl-CoA <=> Hexanoyl-CoA + Acetyl-CoA. Hexanoyl-CoA + Acetyl-CoA <=> CoA + 3-Oxooctanoyl-CoA (R04747, EC 2.3.1.16). Catalysed by acetyl-CoA acyltransferase 2: yip2; acetyl-CoA acyltransferase: Mtpbeta.
21. Hexanoyl-CoA => trans-Hex-2-enoyl-CoA. Hexanoyl-CoA + FAD <=> trans-Hex-2-enoyl-CoA + FADH2 (R04751, EC 1.3.3.6, 1.3.8.1, 1.3.8.5, 1.3.8.7, 1.3.8.8). Catalysed by acyl-CoA oxidase: 124314030, 124343186, 124343187, ACOX1; butyryl-CoA dehydrogenase: Arc42 (124336231); acyl-CoA dehydrogenase: 124325939, Mcad; long-chain-acyl-CoA dehydrogenase: 124321276, 124340281; short-chain 2-methylacyl-CoA dehydrogenase: 124315350.
22. trans-Hex-2-enoyl-CoA <=> (S)-Hydroxyhexanoyl-CoA. (S)-Hydroxyhexanoyl-CoA <=> trans-Hex-2-enoyl-CoA + H2O (R04749, EC 4.2.1.17). Catalysed by enoyl-CoA hydratase: 124326408; enoyl-CoA hydratase / long-chain 3-hydroxyacyl-CoA dehydrogenase: Mtpalpha.
23. (S)-Hydroxyhexanoyl-CoA <=> 3-Oxohexanoyl-CoA. (S)-Hydroxyhexanoyl-CoA + NAD+ <=> 3-Oxohexanoyl-CoA + NADH + H+ (R04748, EC 1.1.1.211, 1.1.1.35). Catalysed by 3-hydroxyacyl-CoA dehydrogenase: 124336826; enoyl-CoA hydratase / long-chain 3-hydroxyacyl-CoA dehydrogenase: Mtpalpha.
24. 3-Oxohexanoyl-CoA <=> Butanoyl-CoA + Acetyl-CoA. Acetyl-CoA + Butanoyl-CoA <=> CoA + 3-Oxohexanoyl-CoA (R01177, EC 2.3.1.16, 2.3.1.9). Catalysed by acetyl-CoA C-acetyltransferase: Acat1 (124334790), Acat2 (124315368); acetyl-CoA acyltransferase 2: yip2; acetyl-CoA acyltransferase: Mtpbeta.
25. Butanoyl-CoA => Crotonoyl-CoA. Butanoyl-CoA + FAD <=> FADH2 + Crotonoyl-CoA (R01175, EC 1.3.3.6, 1.3.8.1, 1.3.8.7). Catalysed by acyl-CoA oxidase: 124314030, 124343186, 124343187, ACOX1; butyryl-CoA dehydrogenase: Arc42; acyl-CoA dehydrogenase: 124325939, Mcad; short-chain 2-methylacyl-CoA dehydrogenase: 124315350.
26. Crotonoyl-CoA <=> (S)-3-Hydroxybutanoyl-CoA. (S)-3-Hydroxybutanoyl-CoA <=> Crotonoyl-CoA + H2O (R03026, EC 4.2.1.17). Catalysed by enoyl-CoA hydratase: 124326408; enoyl-CoA hydratase / long-chain 3-hydroxyacyl-CoA dehydrogenase: Mtpalpha.
27. (S)-3-Hydroxybutanoyl-CoA <=> Acetoacetyl-CoA. (S)-3-Hydroxybutanoyl-CoA + NAD+ <=> Acetoacetyl-CoA + NADH + H+ (R01975, EC 1.1.1.35). Catalysed by 3-hydroxyacyl-CoA dehydrogenase: 124336826.
28. Acetoacetyl-CoA <=> Acetyl-CoA. 2 Acetyl-CoA <=> CoA + Acetoacetyl-CoA (R00238, EC 2.3.1.16, 2.3.1.9). Catalysed by acetyl-CoA C-acetyltransferase: Acat1, Acat2; acetyl-CoA acyltransferase 2: yip2; acetyl-CoA acyltransferase: Mtpbeta.

Further reactions
* Hexadecanoic acid <=> Palmitoyl-CoA. ATP + Hexadecanoic acid + CoA <=> AMP + Palmitoyl-CoA + Diphosphate (R01280, EC 6.2.1.3). Catalysed by long-chain-fatty-acid---CoA ligase: 124321122, 124350949, 124311004, 124311007, 124311009, 124336929; long-chain-fatty-acid---CoA ligase: 124312869.
* L-Palmitoylcarnitine => Palmitoyl-CoA. Palmitoyl-CoA + L-Carnitine <=> CoA + L-Palmitoylcarnitine (R01923, EC 2.3.1.21). Catalysed by carnitine O-palmitoyltransferase 1, liver isoform: whd (124312889); carnitine O-palmitoyltransferase 2: CPT2 (124348902).
* Glutaryl-CoA => Crotonoyl-CoA. Glutaryl-CoA + FAD <=> FADH2 + Crotonoyl-CoA + CO2 (R02487, EC 1.3.8.6). Catalysed by glutaryl-CoA dehydrogenase: 124315339.
* cis,cis-3,6-Dodecadienoyl-CoA <=> trans,cis-Lauro-2,6-dienoyl-CoA (R04756, EC 5.3.3.8). Catalysed by Delta3-Delta2-enoyl-CoA isomerase: 124321277, 124348741; Delta3-Delta2-enoyl-CoA isomerase: 124342738, 124343318.
* Primary alcohol <=> Aldehyde. Primary alcohol + NAD+ <=> Aldehyde + NADH + H+ (R00623, EC 1.1.1.1). Catalysed by S-(hydroxymethyl)glutathione dehydrogenase / alcohol dehydrogenase: Fdh (124315855), 124349783.
* Aldehyde <=> Fatty acid. Aldehyde + NAD+ + H2O <=> Fatty acid + NADH + H+ (R00631, EC 1.2.1.3). Catalysed by aldehyde dehydrogenase (NAD+): Aldh (124341025), 124348656, 124349347, 124326146; aldehyde dehydrogenase family 9 member A1: 124344155; aldehyde dehydrogenase family 7 member A1: Aldh7A1 (124315031).

Modules complete in this genome
* beta-Oxidation, acyl-CoA synthesis (M00086)
* beta-Oxidation (M00087)
